Organism: Helianthus annuus
Source: MapMan bin assignment (PLAZA 5.0)

Genes assigned to this bin (2):
- HanXRQChr01g0006871
- HanXRQChr15g0467021

MapMan bin: Cellular respiration > oxidative phosphorylation > NADH dehydrogenase complex > module N (electron input) > component NQO2
Identifier: 2.4.1.1.2
Parent bin: Cellular respiration > oxidative phosphorylation > NADH dehydrogenase complex > module N (electron input)
